Selenocompound metabolism - Mesomycoplasma lagogenitalium
KEGG pathway mlag00450
Organism: Mesomycoplasma lagogenitalium (Prokaryotes > Bacteria > Mycoplasmatota > Mesomycoplasma)
The steps and any description are KEGG's general ones. This genome's genes are matched to them by orthology.
Only part of this genome's gene assignments is listed here.
Class: Metabolism > Metabolism of other amino acids

Reactions:
L-Selenomethionine => Selenomethionyl-tRNA(Met). ATP + L-Selenomethionine + tRNA(Met) <=> AMP + Diphosphate + Selenomethionyl-tRNA(Met) (R04773, EC 6.1.1.10). Catalysed by methionyl-tRNA synthetase: metG (QEG99_01385).
